Nucleotide interconversion in Actinomyces gerencseriae DSM 6844
Subsystem of AGORA2 Actinomyces gerencseriae DSM 6844, a genome-scale metabolic model of Actinomyces gerencseriae DSM 6844, version 2.01. It holds 51 reactions and 28 genes.

1. Adenylate Kinase (ADK1), EC 2.7.4.3
   AMP + ATP <=> 2 ADP  (cytosol)
   Genes: G448_RS0102330

2. Adenylate Cyclase (ADNCYC), EC 4.6.1.1
   ATP => 3,5-cyclic AMP(1-) + Diphosphate  (cytosol)
   Genes: (G448_RS0102820 or G448_RS0103190 or G448_RS0111235 or G448_RS0110745) or (G448_RS0102820 or G448_RS0111235 or G448_RS0103190 or G448_RS0110745)

3. ADPribose Diphosphatase (ADPRDP), EC 3.6.1.13
   ADPribose + Water => AMP + 2 proton + alpha-D-Ribose 5-phosphate  (cytosol)
   Genes: G448_RS0107940

4. Adenylosuccinate Synthase (ADSS), EC 6.3.4.4
   L-aspartate + GTP + IMP => N6-(1,2-Dicarboxyethyl)-AMP + GDP + 2 proton + hydrogenphosphate  (cytosol)
   Genes: G448_RS0113470

5. 3, 5-Bisphosphate Nucleotidase (BPNT), EC 3.1.3.7, 3.1.3.97
   Water + adenosine 3,5-bismonophosphate(4-) => AMP + hydrogenphosphate  (cytosol)

6. Cytidylate Kinase (CMP) (CYTK1), EC 2.7.4.14, 2.7.4.25
   ATP + CMP <=> ADP + CDP  (cytosol)

7. Nucleoside-Diphosphate Kinase (ATP:CDP) (NDPK3), EC 2.7.4.6
   ATP + CDP <=> ADP + CTP  (cytosol)
   Genes: G448_RS0100745

8. dCTP deaminase (DCTPD2), EC 3.5.4.13
   CTP + Water + proton => Ammonium + UTP  (cytosol)
   Genes: G448_RS0113580

9. CTP Synthase (NH3) (CTPS1), EC 6.3.4.2
   ATP + Ammonium + UTP => ADP + CTP + 2 proton + hydrogenphosphate  (cytosol)
   Genes: G448_RS0107945

10. ribonucleoside-triphosphate reductase (CTP) (RNTR3), EC 1.17.4.2
   CTP + Reduced thioredoxin => dCTP + Water + Oxidized thioredoxin  (cytosol)
   Genes: G448_RS0106265

11. dCTP deaminase (DCTPD), EC 3.5.4.13
   dCTP + Water + proton => dUTP + Ammonium  (cytosol)
   Genes: G448_RS0113580

12. Nucleoside-Diphosphate Kinase (ATP:dUDP) (NDPK6), EC 2.7.4.6
   ATP + dUDP <=> ADP + dUTP  (cytosol)
   Genes: G448_RS0100745

13. Nucleoside-Diphosphate Kinase (ATP:dCDP) (NDPK7), EC 2.7.4.6
   ATP + dCDP <=> ADP + dCTP  (cytosol)
   Genes: G448_RS0100745

14. Nucleoside-Diphosphate Kinase (ATP:UDP) (NDPK2), EC 2.7.4.6
   ATP + UDP <=> ADP + UTP  (cytosol)
   Genes: G448_RS0100745

15. ribonucleoside-triphosphate reductase (UTP) (RNTR4), EC 1.17.4.2
   Reduced thioredoxin + UTP => dUTP + Water + Oxidized thioredoxin  (cytosol)
   Genes: G448_RS0106265

16. Ribonucleoside-Diphosphate Reductase (CDP) (RNDR3), EC 1.17.4.1
   CDP + Reduced thioredoxin => dCDP + Water + Oxidized thioredoxin  (cytosol)
   Genes: G448_RS0111805 and G448_RS0111915 and G448_RS0111910

17. Deoxyguanylate Kinase (dGMP:ATP) (DGK1), EC 2.7.4.12, 2.7.4.13, 2.7.4.8
   ATP + dGMP <=> ADP + dGDP  (cytosol)
   Genes: G448_RS0105305

18. Nucleoside-Diphosphate Kinase (ATP:dGDP) (NDPK5), EC 2.7.4.6
   ATP + dGDP <=> ADP + dGTP  (cytosol)
   Genes: G448_RS0100745

19. Nucleoside triphosphate tripolyhydrolase (NTPTP1), EC 3.1.5.1
   dGTP + Water => Deoxyguanosine + triphosphate(5-)  (cytosol)
   Genes: G448_RS0107725

20. adenylate kinase (Inorganic triphosphate) (ADK2), EC 2.7.4.3
   AMP + triphosphate(5-) <=> ADP + Diphosphate  (cytosol)
   Genes: G448_RS0102330

21. Deoxyuridine Kinase (ATP:Deoxyuridine) (DURIK1), EC 2.7.1.145, 2.7.1.21
   ATP + Deoxyuridine => ADP + dUMP + proton  (cytosol)

22. Thymidylate Synthase (TMDS), EC 2.1.1.45
   dUMP + 5,10-Methylenetetrahydrofolate => 7,8-Dihydrofolate + dTMP  (cytosol)
   Genes: G448_RS0108675

23. DTMP Kinase (DTMPK), EC 2.7.4.12, 2.7.4.13, 2.7.4.9
   ATP + dTMP => ADP + dTDP  (cytosol)
   Genes: G448_RS0113745

24. Nucleoside-Diphosphate Kinase (ATP:dTDP) (NDPK4), EC 2.7.4.6
   ATP + dTDP <=> ADP + dTTP  (cytosol)
   Genes: G448_RS0100745

25. Deoxyuridine Phosphorylase (DURIPP), EC 2.4.2.1, 2.4.2.2, 2.4.2.3, 2.4.2.4
   Deoxyuridine + hydrogenphosphate <=> 2-Deoxy-D-ribose 1-phosphate + uracil  (cytosol)
   Genes: G448_RS0103885 or G448_RS0114410

26. IMP Dehydrogenase (IMPD), EC 1.1.1.205
   Water + IMP + Nicotinamide adenine dinucleotide => proton + Nicotinamide adenine dinucleotide - reduced + Xanthosine 5-phosphate  (cytosol)
   Genes: G448_RS0102100 or G448_RS0109020

27. GMP Synthase (GMPS2), EC 6.3.5.2
   ATP + L-glutamine + Water + Xanthosine 5-phosphate => AMP + L-glutamate + GMP + 2 proton + Diphosphate  (cytosol)
   Genes: G448_RS0101925

28. Guanylate Kinase (GMP:ATP) (GK1), EC 2.7.4.8
   ATP + GMP <=> ADP + GDP  (cytosol)
   Genes: G448_RS0105305

29. guanylate kinase (GMPdATP) (GK2), EC 2.7.4.8
   dATP + GMP <=> dADP + GDP  (cytosol)
   Genes: G448_RS0105305

30. Nucleoside-Diphosphate Kinase (ATP:dADP) (NDPK8), EC 2.7.4.6
   ATP + dADP <=> ADP + dATP  (cytosol)
   Genes: G448_RS0100745

31. ATP:AMP Phosphotransferase Ec:2.7.4.11 (r0345)
   ATP + dAMP(2-) <=> ADP + dADP  (cytosol)
   Genes: G448_RS0102330

32. 5-Nucleotidase (GMP) (NTD9), EC 3.1.3.5
   GMP + Water => Guanosine + hydrogenphosphate  (cytosol)
   Genes: G448_RS0113285

33. Guanosine ribohydrolase (GNNUC), EC 3.2.2.1
   Guanosine + Water => Guanine + D-ribose  (cytosol)
   Genes: G448_RS0106580 or G448_RS0106590

34. 5-Nucleotidase (XMP) (NTD10), EC 3.1.3.5
   Water + Xanthosine 5-phosphate => hydrogenphosphate + xanthosine  (cytosol)
   Genes: G448_RS0113285

35. Purine-Nucleoside Phosphorylase (Xanthosine) (PUNP7), EC 2.4.2.-, 2.4.2.1
   hydrogenphosphate + xanthosine <=> alpha-D-Ribose 1-phosphate + Xanthine  (cytosol)
   Genes: G448_RS0103885 or G448_RS0114410

36. Purine-Nucleoside Phosphorylase (Adenosine) (PUNP1), EC 2.4.2.1
   Adenosine + hydrogenphosphate <=> Adenine + alpha-D-Ribose 1-phosphate  (cytosol)
   Genes: G448_RS0114410 or G448_RS0103885

37. Xanthosine hydrolase (XTSNH), EC 3.2.2.8
   Water + xanthosine => D-ribose + Xanthine  (cytosol)
   Genes: G448_RS0106580 or G448_RS0106590

38. Inosine hydrolase (INSH), EC 3.2.2.8
   Water + Inosine => Hypoxanthine + D-ribose  (cytosol)
   Genes: G448_RS0106590 or G448_RS0106580

39. Nucleoside-Diphosphate Kinase (ATP:GDP) (NDPK1), EC 2.7.4.6
   ATP + GDP <=> ADP + GTP  (cytosol)
   Genes: G448_RS0100745

40. Nucleoside-Diphosphate Kinase (ATP:IDP) (NDPK9), EC 2.7.4.6
   ATP + IDP(3-) <=> ADP + ITP(3-)  (cytosol)
   Genes: G448_RS0100745

41. 5-Nucleotidase (dAMP) (NTD6), EC 3.1.3.5, 3.1.3.89
   dAMP(2-) + Water => 2-deoxyadenosine + hydrogenphosphate  (cytosol)
   Genes: G448_RS0113285

42. Deoxyadenosine Deaminase (DADA), EC 3.5.4.4
   2-deoxyadenosine + Water + proton => Deoxyinosine + Ammonium  (cytosol)
   Genes: G448_RS0102655

43. 5-Nucleotidase (AMP) (NTD7), EC 3.1.3.5
   AMP + Water => Adenosine + hydrogenphosphate  (cytosol)
   Genes: G448_RS0113285

44. 5-Nucleotidase (dGMP) (NTD8), EC 3.1.3.5, 3.1.3.89
   dGMP + Water => Deoxyguanosine + hydrogenphosphate  (cytosol)
   Genes: G448_RS0113285

45. Ribonucleoside-Diphosphate Reductase (ADP) (RNDR1), EC 1.17.4.1
   ADP + Reduced thioredoxin => dADP + Water + Oxidized thioredoxin  (cytosol)
   Genes: G448_RS0111915 and G448_RS0111805 and G448_RS0111910

46. Ribonucleoside-Diphosphate Reductase (GDP) (RNDR2), EC 1.17.4.1
   GDP + Reduced thioredoxin => dGDP + Water + Oxidized thioredoxin  (cytosol)
   Genes: G448_RS0111910 and G448_RS0111915 and G448_RS0111805

47. Ribonucleoside-Diphosphate Reductase (UDP) (RNDR4), EC 1.17.4.1
   Reduced thioredoxin + UDP => dUDP + Water + Oxidized thioredoxin  (cytosol)
   Genes: G448_RS0111915 and G448_RS0111805 and G448_RS0111910

48. ribonucleoside-triphosphate reductase (ATP) (RNTR1), EC 1.17.4.2
   ATP + Reduced thioredoxin => dATP + Water + Oxidized thioredoxin  (cytosol)
   Genes: G448_RS0106265

49. ribonucleoside-triphosphate reductase (GTP) (RNTR2), EC 1.17.4.2
   GTP + Reduced thioredoxin => dGTP + Water + Oxidized thioredoxin  (cytosol)
   Genes: G448_RS0106265

50. Sulfate Adenylyltransferase (SADT), EC 2.7.7.4
   ATP + proton + sulfate => 5-adenylyl sulfate(2-) + Diphosphate  (cytosol)
   Genes: G448_RS0100675

51. UMP Kinase (UMPK), EC 2.7.4.14, 2.7.4.22, 2.7.4.4
   ATP + UMP <=> ADP + UDP  (cytosol)

Genes: G448_RS0102330, G448_RS0102820, G448_RS0103190, G448_RS0111235, G448_RS0110745, G448_RS0107940, G448_RS0113470, G448_RS0107945, G448_RS0102655, G448_RS0113580, G448_RS0105305, G448_RS0113745, G448_RS0103885, G448_RS0114410, G448_RS0101925, G448_RS0106580, G448_RS0106590, G448_RS0102100, G448_RS0109020, G448_RS0100745, G448_RS0113285, G448_RS0107725, G448_RS0111915, G448_RS0111805, G448_RS0111910, G448_RS0106265, G448_RS0100675, G448_RS0108675